UMP biosynthesis via de novo pathway in Billgrantia endophytica

Class: Pyrimidine metabolism. Proteins placed by automatic annotation (unreviewed entries).

Sub-pathway: (S)-dihydroorotate from bicarbonate
Step 1 of 3: carbamoyl-phosphate synthase (glutamine-hydrolyzing) (EC 6.3.5.5); glutaminase (EC 3.5.1.2). Genes: carA (C1H69_08450, A0A2N7U685)
  hydrogencarbonate + L-glutamine + 2 ATP + H2O = carbamoyl phosphate + L-glutamate + 2 ADP + phosphate + 2 H(+) [RHEA:18633]
  L-glutamine + H2O = L-glutamate + NH4(+) [RHEA:15889]
Step 1 of 3: carbamoyl-phosphate synthase (glutamine-hydrolyzing) (EC 6.3.5.5); carbamoyl-phosphate synthase (ammonia) (EC 6.3.4.16). Genes: carB (C1H69_08445, A0A2N7U692)
  hydrogencarbonate + L-glutamine + 2 ATP + H2O = carbamoyl phosphate + L-glutamate + 2 ADP + phosphate + 2 H(+) [RHEA:18633]
  hydrogencarbonate + NH4(+) + 2 ATP = carbamoyl phosphate + 2 ADP + phosphate + 2 H(+) [RHEA:18029]
Step 2 of 3: aspartate carbamoyltransferase (EC 2.1.3.2). Genes: C1H69_12405 (A0A2N7U2K2)
  carbamoyl phosphate + L-aspartate = N-carbamoyl-L-aspartate + phosphate + H(+) [RHEA:20013]
Step 3 of 3: dihydroorotase (EC 3.5.2.3). Genes: pyrC (C1H69_02995, A0A2N7UAN2)
  (S)-dihydroorotate + H2O = N-carbamoyl-L-aspartate + H(+) [RHEA:24296]

Sub-pathway: orotate from (S)-dihydroorotate (quinone route)
Step 1 of 1: dihydroorotate dehydrogenase (quinone) (EC 1.3.5.2). Genes: pyrD (C1H69_09485, A0A2N7U4U7)
  (S)-dihydroorotate + a quinone = orotate + a quinol [RHEA:30187]

Sub-pathway: UMP from orotate
Step 1 of 2: orotate phosphoribosyltransferase (EC 2.4.2.10). Genes: pyrE (C1H69_09130, A0A2N7U5T1)
  orotidine 5'-phosphate + diphosphate = orotate + 5-phospho-alpha-D-ribose 1-diphosphate [RHEA:10380]
Step 2 of 2: orotidine-5'-phosphate decarboxylase (EC 4.1.1.23). Genes: pyrF (C1H69_04830, A0A2N7U9A3)
  orotidine 5'-phosphate + H(+) = UMP + CO2 [RHEA:11596]
